# Phosphotransferase system (PTS) - Paraburkholderia megapolitana
KEGG pathway pmeg02060
Organism: Paraburkholderia megapolitana (Prokaryotes > Bacteria > Betaproteobacteria > Paraburkholderia)
Projected from a reference pathway through KEGG orthologs, so not all of it need apply to this organism.
Class: Environmental Information Processing > Membrane transport

The phosphoenolpyruvate (PEP)-dependent phosphotransferase system (PTS) is a major mechanism used by bacteria for uptake of carbohydrates, particularly hexoses, hexitols, and disaccharides, where the source of energy is from PEP. The PTS consists of two general components, enzyme I (EI) and histidine phosphocarrier protein (HPr), and of membrane-bound sugar specific permeases (enzymes II). Each enzyme II (EII) complex consists of one or two hydrophobic integral membrane domains (domains C and D) and two hydrophilic domains (domains A and B). EII complexes may exist as distinct proteins or as a single multidomain protein. The PTS catalyzes the uptake of carbohydrates and their conversion into their respective phosphoesters during transport. There are four successive phosphoryl transfers in the PTS. Initial autophosphorylation of EI, using PEP as a substrate, is followed by transfer of the phosphoryl group from EI to HPr. EIIA catalyzes the self-phosphoryl transfer from HPr after which the phosphoryl group is transferred to histidine or cysteine residues of EIIB. The sugar is transported through the membrane-bound EIIC and is phosphorylated by the appropriate sugar-specific EIIB.

Interactions and regulation (reference wiring, genes placed by orthology):
* Key: -> activation, -| inhibition, => induced expression, =| repressed expression, --- binding, -+- dissociation, ..> indirect effect, -/- lost interaction, ... state change.
* ptsP -> FNZ07_15240 [ptsH] (phosphorylation)
* FNZ07_15240 [ptsH] -> FNZ07_15400 [nagE]; FNZ07_15235 [manXa] (phosphorylation)
* FNZ07_15235 [manXa] is linked to D-Mannose 6-phosphate (relation type not given)
* FNZ07_15400 [nagE] is linked to N-Acetyl-D-glucosamine 6-phosphate (relation type not given)
* ptsP -> ptsP/FNZ07_15240 [ptsH] (phosphorylation)
* D-Mannose is linked to FNZ07_15235 [manXa] (relation type not given)
* N-Acetyl-D-glucosamine is linked to FNZ07_15400 [nagE] (relation type not given)
* Nitrogen is linked to ptsN/FNZ07_01955 [ptsN] (relation type not given)

Genes:
* ptsP (FNZ07_15245): phosphoenolpyruvate--protein phosphotransferase [K08483; EC 2.7.3.9]
* FNZ07_15240: HPr family phosphocarrier protein [K02784]
* FNZ07_15400: PTS N-acetyl-D-glucosamine transporter [K02804; EC 2.7.1.193]
* FNZ07_15235: PTS mannose transporter subunit IIA [K02793; EC 2.7.1.191]
* ptsP (FNZ07_15395): phosphoenolpyruvate--protein phosphotransferase [K23993; EC 2.7.3.9, 2.7.1.202]
* FNZ07_01955: PTS sugar transporter subunit IIA [K02806; EC 2.7.1.-]
* ptsN (FNZ07_15590): PTS IIA-like nitrogen regulatory protein PtsN [K02806; EC 2.7.1.-]
